A KEGG organism pathway
Organism: Streptomyces leeuwenhoekii (Prokaryotes > Bacteria > Actinomycetota > Streptomyces)
Projected from a reference pathway through KEGG orthologs, so not all of it need apply to this organism.

Reaction sequence 1:
1) Acetyl-CoA + Oxaloacetate <=> Citrate. Citrate + CoA <=> Acetyl-CoA + H2O + Oxaloacetate (R00351, EC 2.3.3.1). Catalysed by citrate synthase: sle_45080, sle_39880.
2) Citrate <=> cis-Aconitate. Citrate <=> cis-Aconitate + H2O (R01325, EC 4.2.1.3). Catalysed by aconitate hydratase: sle_17110.
3) cis-Aconitate <=> Isocitrate. Isocitrate <=> cis-Aconitate + H2O (R01900, EC 4.2.1.3). Catalysed by aconitate hydratase: sle_17110.
4) Isocitrate => Glyoxylate. Isocitrate <=> Succinate + Glyoxylate (R00479, EC 4.1.3.1). Catalysed by isocitrate/methylisocitrate lyase: sle_00990.
5) Acetyl-CoA + Glyoxylate <=> (S)-Malate. (S)-Malate + CoA <=> Acetyl-CoA + H2O + Glyoxylate (R00472, EC 2.3.3.9). Catalysed by malate synthase: sle_14390.
6) (S)-Malate <=> Oxaloacetate. (S)-Malate + NAD+ <=> Oxaloacetate + NADH + H+ (R00342, EC 1.1.1.37). Catalysed by malate dehydrogenase: sle_28550.

Reaction sequence 2:
1) Propanoyl-CoA => (S)-Methylmalonyl-CoA. ATP + Propanoyl-CoA + HCO3- <=> ADP + Orthophosphate + (S)-Methylmalonyl-CoA (R01859, EC 6.4.1.3). Catalysed by propionyl-CoA carboxylase beta subunit: sle_27500; acetyl-CoA/propionyl-CoA/long-chain acyl-CoA carboxylase, biotin carboxylase, biotin carboxyl carrier protein: sle_27560.
2) (S)-Methylmalonyl-CoA => (R)-Methylmalonyl-CoA. (R)-Methylmalonyl-CoA <=> (S)-Methylmalonyl-CoA (R02765, EC 5.1.99.1). Catalysed by methylmalonyl-CoA/ethylmalonyl-CoA epimerase: sle_22570.
3) (R)-Methylmalonyl-CoA <=> Succinyl-CoA (R00833, EC 5.4.99.2). Catalysed by methylmalonyl-CoA mutase, N-terminal domain: sle_28060.

Further reactions:
  Acetyl-CoA => Acetoacetyl-CoA. 2 Acetyl-CoA <=> CoA + Acetoacetyl-CoA (R00238, EC 2.3.1.9). Catalysed by acetyl-CoA C-acetyltransferase: sle_64310, sle_30990, sle_10880, sle_41950, sle_22560.
  (2S)-Ethylmalonyl-CoA <=> (2R)-Ethylmalonyl-CoA (R09979, EC 5.1.99.1). Catalysed by methylmalonyl-CoA/ethylmalonyl-CoA epimerase: sle_22570.
  (2R)-Ethylmalonyl-CoA <=> (2S)-Methylsuccinyl-CoA (R09292, EC 5.4.99.63). Catalysed by ethylmalonyl-CoA mutase: sle_13030.
  2-Phosphoglycolate => Glycolate. 2-Phosphoglycolate + H2O <=> Glycolate + Orthophosphate (R01334, EC 3.1.3.18). Catalysed by phosphoglycolate phosphatase: sle_39420, sle_23130.
  Glycolate + Oxygen <=> Glyoxylate + Hydrogen peroxide (R00475, EC 1.1.3.15). Catalysed by glycolate dehydrogenase FAD-linked subunit: sle_43470.
  Hydrogen peroxide => Oxygen. 2 Hydrogen peroxide <=> Oxygen + 2 H2O (R00009, EC 1.11.1.6). Catalysed by catalase: sle_25340, sle_65590, sle_14750.
  Glycine => L-Serine. 5,10-Methylenetetrahydrofolate + Glycine + H2O <=> Tetrahydrofolate + L-Serine (R00945, EC 2.1.2.1). Catalysed by glycine hydroxymethyltransferase: sle_22960, sle_28360, sle_21860.
  Glycine => Ammonia. Glycine + Tetrahydrofolate + NAD+ <=> 5,10-Methylenetetrahydrofolate + Ammonia + CO2 + NADH + H+ (R01221, EC 1.4.1.27). Catalysed by glycine cleavage system P protein (glycine dehydrogenase): sle_57200; dihydrolipoyl dehydrogenase: sle_15980, sle_49600; glycine cleavage system T protein (aminomethyltransferase): sle_21840; glycine cleavage system H protein: sle_21850.
  Glyoxylate => 2-Hydroxy-3-oxopropanoate. 2 Glyoxylate <=> 2-Hydroxy-3-oxopropanoate + CO2 (R00013, EC 4.1.1.47). Catalysed by tartronate-semialdehyde synthase: sle_14780.
  2-Oxoglutarate + Glyoxylate => 2-Hydroxy-3-oxoadipate. 2-Hydroxy-3-oxoadipate + CO2 <=> 2-Oxoglutarate + Glyoxylate (R00474, EC 2.2.1.5). Catalysed by multifunctional 2-oxoglutarate metabolism enzyme: sle_24580.
  Glycolate => Glyoxylate. Glycolate + Acceptor <=> Glyoxylate + Reduced acceptor (R00476, EC 1.1.99.14). Catalysed by glycolate dehydrogenase FAD-linked subunit: sle_43470.
  L-Glutamate => L-Glutamine. ATP + L-Glutamate + Ammonia <=> ADP + Orthophosphate + L-Glutamine (R00253, EC 6.3.1.2). Catalysed by glutamine synthetase: sle_55040, sle_49190, sle_49400, sle_49440.
  Hydroxypyruvate <=> 2-Hydroxy-3-oxopropanoate (R01394, EC 5.3.1.22). Catalysed by hydroxypyruvate isomerase: sle_14730.
  D-Glycerate <=> 2-Hydroxy-3-oxopropanoate. D-Glycerate + NAD+ <=> 2-Hydroxy-3-oxopropanoate + NADH + H+ (R01745, EC 1.1.1.60). Catalysed by 2-hydroxy-3-oxopropionate reductase: sle_14740.
  D-Glycerate <=> 2-Hydroxy-3-oxopropanoate. D-Glycerate + NADP+ <=> 2-Hydroxy-3-oxopropanoate + NADPH + H+ (R01747, EC 1.1.1.60). Catalysed by 2-hydroxy-3-oxopropionate reductase: sle_14740.
  D-Glycerate => 2-Phospho-D-glycerate. D-Glycerate + ATP <=> 2-Phospho-D-glycerate + ADP (R08572, EC 2.7.1.165). Catalysed by glycerate 2-kinase: sle_13090, sle_49940.
  Acetate => Acetyl-CoA. ATP + Acetate + CoA <=> AMP + Diphosphate + Acetyl-CoA (R00235, EC 6.2.1.1). Catalysed by acetyl-CoA synthetase: sle_32800, sle_45910, sle_14820.
  4-Hydroxy-2-oxoglutarate <=> Pyruvate + Glyoxylate (R00470, EC 4.1.3.42). Catalysed by 2-dehydro-3-deoxyphosphogluconate aldolase / (4S)-4-hydroxy-2-oxoglutarate aldolase: sle_48860.
  N-Formylderivatives => Formate. 10-Formyltetrahydrofolate + H2O <=> Formate + Tetrahydrofolate (R00944, EC 3.5.1.10). Catalysed by formyltetrahydrofolate deformylase: sle_40000.

Other genes on the map:
  sle_39830: Acetyl-/propionyl-coenzyme [K27596; EC 6.4.1.-]
  sle_44630: Acetyl-/propionyl-coenzyme [K01968; EC 6.4.1.4]

The pathway described above: Glyoxylate and dicarboxylate metabolism - Streptomyces leeuwenhoekii
KEGG pathway sle00630
Class: Metabolism > Carbohydrate metabolism

Modules complete in this genome:
  Glyoxylate cycle (M00012)
  Glycine cleavage system (M00621)
